Naphthalene degradation - Chitinophaga agri
KEGG pathway chih00626
Organism: Chitinophaga agri (Prokaryotes > Bacteria > Bacteroidota > Chitinophaga)
Genes are placed on KEGG's reference pathway by orthology. The organism may not use every step.
Class: Metabolism > Xenobiotics biodegradation and metabolism

Reactions
* 1-Hydroxymethylnaphthalene => 1-Naphthaldehyde. 1-Hydroxymethylnaphthalene + NAD+ <=> 1-Naphthaldehyde + NADH + H+ (R06917, EC 1.1.1.1). Catalysed by S-(hydroxymethyl)glutathione dehydrogenase / alcohol dehydrogenase: GWR21_30910; alcohol dehydrogenase, propanol-preferring: GWR21_04570.
* (2-Naphthyl)methanol => 2-Naphthaldehyde. (2-Naphthyl)methanol + NAD+ <=> 2-Naphthaldehyde + NADH + H+ (R06927, EC 1.1.1.1). Catalysed by S-(hydroxymethyl)glutathione dehydrogenase / alcohol dehydrogenase: GWR21_30910; alcohol dehydrogenase, propanol-preferring: GWR21_04570.
